Organism: Arabidopsis thaliana
Source: MapMan bin assignment (PLAZA 5.0)

Genes assigned to this bin (53):
- AT3G25260 (Major facilitator superfamily protein)
- AT2G37900 (Major facilitator superfamily protein)
- AT3G01350 (Major facilitator superfamily protein)
- NRT1.6 (nitrate transporter 1.6)
- AT2G38100 (proton-dependent oligopeptide transport (POT) family protein)
- AT3G45680 (Major facilitator superfamily protein)
- NAXT1 (nitrate excretion transporter1)
- PTR6 (Major facilitator superfamily protein)
- AT1G22540 (Major facilitator superfamily protein)
- PTR4 (Major facilitator superfamily protein)
- AT1G22570 (Major facilitator superfamily protein)
- AT2G40460 (Major facilitator superfamily protein)
- NRT1.7 (nitrate transporter 1.7)
- AT5G11570 (Major facilitator superfamily protein)
- AT5G13400 (Major facilitator superfamily protein)
- PTR2 (peptide transporter 2)
- NRT1:2 (nitrate transporter 1:2)
- AT3G45710 (Major facilitator superfamily protein)
- AT1G72125 (Major facilitator superfamily protein)
- AT3G16180 (Major facilitator superfamily protein)
- NRT1.9 (Major facilitator superfamily protein)
- AT3G45720 (Major facilitator superfamily protein)
- AT1G59740 (Major facilitator superfamily protein)
- AT1G33440 (Major facilitator superfamily protein)
- AT1G72120 (Major facilitator superfamily protein)
- AT5G28470 (Major facilitator superfamily protein)
- AT1G72130 (Major facilitator superfamily protein)
- PTR5 (peptide transporter 5)
- NRT1.5 (nitrate transporter 1.5)
- AT3G45700 (Major facilitator superfamily protein)
- AT1G22550 (Major facilitator superfamily protein)
- GTR2 (Major facilitator superfamily protein)
- AT3G45660 (Major facilitator superfamily protein)
- AT5G19640 (Major facilitator superfamily protein)
- AT5G62730 (Major facilitator superfamily protein)
- NRT1.1 (nitrate transporter 1.1)
- AT3G21670 (Major facilitator superfamily protein)
- PTR3 (peptide transporter 3)
- AT1G68570 (Major facilitator superfamily protein)
- AT3G53960 (Major facilitator superfamily protein)
- AT5G14940 (Major facilitator superfamily protein)
- AT1G69860 (Major facilitator superfamily protein)
- AT1G27040 (Major facilitator superfamily protein)
- AT3G45690 (Major facilitator superfamily protein)
- AT1G72140 (Major facilitator superfamily protein)
- NRT1.8 (NITRATE TRANSPORTER 1.8)
- AT2G26690 (Major facilitator superfamily protein)
- AT3G54450 (Major facilitator superfamily protein)
- PTR1 (peptide transporter 1)
- AT3G25280 (Major facilitator superfamily protein)
- AT5G46040 (Major facilitator superfamily protein)
- GTR1 (Major facilitator superfamily protein)
- AT1G52190 (Major facilitator superfamily protein)

MapMan bin: Solute transport > carrier-mediated transport > MFS superfamily > anion transporter (NRT1/PTR)
Identifier: 24.2.2.9
Parent bin: Solute transport > carrier-mediated transport > MFS superfamily
